Organism: Rhodovulum marinum. Proteins placed by automatic annotation (unreviewed entries).

Sub-pathway: UDP-N-acetyl-alpha-D-glucosamine from N-acetyl-alpha-D-glucosamine 1-phosphate
Step 1 of 1: UDP-N-acetylglucosamine diphosphorylase (EC 2.7.7.23); glucosamine-1-phosphate N-acetyltransferase (EC 2.3.1.157). Genes: glmU (EV662_102203, A0A4R2Q876)
  N-acetyl-alpha-D-glucosamine 1-phosphate + UTP + H(+) = UDP-N-acetyl-alpha-D-glucosamine + diphosphate [RHEA:13509]
  alpha-D-glucosamine 1-phosphate + acetyl-CoA = N-acetyl-alpha-D-glucosamine 1-phosphate + CoA + H(+) [RHEA:13725]

Pathway: UDP-N-acetyl-alpha-D-glucosamine biosynthesis (nucleotide-sugar biosynthesis) in Rhodovulum marinum.
